Oxidative Phosphorylation in Fuerstia marisgermanicae NH11
Subsystem of EMBL GEMs Fuerstia marisgermanicae NH11, a genome-scale metabolic model of Fuerstia marisgermanicae NH11. It holds 17 reactions and 23 genes.
The model file names no subsystems; reactions are grouped by the subsystem or pathway that their identifiers have in BiGG, VMH, KEGG or MetaCyc, so a group may be only a fragment of its pathway.

1. Cytochrome c oxidase, synechocystis (2 protons)
   4 H+ [cytosol] + 0.5 O2 [periplasm] + 2 Ferrocytochrome c6 [periplasm] -> 2 H+ [periplasm] + H2O [periplasm] + 2 Ferricytochrome c6 [periplasm]

2. Glycerol-3-phosphate dehydrogenase (ubiquinone-8)
   Glycerol 3-phosphate + Ubiquinone-8 -> Dihydroxyacetone phosphate + Ubiquinol-8  (cytosol)
   Genes: WP_077023517.1

3. Glycerol-3-phosphate dehydrogenase (menaquinone-8)
   Glycerol 3-phosphate + Menaquinone 8 -> Dihydroxyacetone phosphate + Menaquinol 8  (cytosol)
   Genes: WP_077023517.1

4. Glucose dehydrogenase (ubiquinone-8 as acceptor)
   Ubiquinone-8 [cytosol] + D-Glucose [extracellular space] + H2O [extracellular space] -> Ubiquinol-8 [cytosol] + D-Gluconate [extracellular space] + H+ [extracellular space]
   Genes: WP_077023690.1

5. Glucose dehydrogenase (ubiquinone-8 as acceptor) (periplasm)
   Ubiquinone-8 [cytosol] + D-Glucose [periplasm] + H2O [periplasm] -> Ubiquinol-8 [cytosol] + D-Gluconate [periplasm] + H+ [periplasm]
   Genes: WP_077023690.1 or WP_083732003.1 or WP_099091792.1

6. L-Lactate dehydrogenase (ubiquinone), EC 1.1.2.3
   L-Lactate + Ubiquinone-8 -> Pyruvate + Ubiquinol-8  (cytosol)
   Genes: WP_077022438.1 and WP_077022439.1 and WP_077022440.1

7. L-Lactate dehydrogenase (menaquinone), EC 1.1.2.3
   L-Lactate + Menaquinone 8 -> Menaquinol 8 + Pyruvate  (cytosol)
   Genes: WP_077022438.1 and WP_077022439.1 and WP_077022440.1

8. NADH dehydrogenase (menaquinone-8 & 0 protons)
   H+ + Menaquinone 8 + NADH -> Menaquinol 8 + NAD+  (cytosol)
   Genes: WP_077022561.1

9. NADH dehydrogenase (ubiquinone-8 )
   H+ + NADH + Ubiquinone-8 -> NAD+ + Ubiquinol-8  (cytosol)
   Genes: WP_077022561.1 or WP_077024554.1

10. NADPH Quinone Reductase (Ubiquinone-8)
   H+ + NADPH + Ubiquinone-8 -> NADP+ + Ubiquinol-8  (cytosol)
   Genes: WP_077024033.1

11. NAD transhydrogenase, EC 1.6.1.3
   NAD+ + NADPH -> NADH + NADP+  (cytosol)
   Genes: WP_077026249.1 or WP_077026628.1 or (WP_077025331.1 and WP_083732136.1) or (WP_077025192.1 and WP_077025331.1 and WP_083732136.1)

12. QRr
   H+ + NADPH + Ubiquinone -> NADP+ + Ubiquinol  (cytosol)
   Genes: WP_077027715.1

13. Thioredoxin reductase (NADPH), EC 1.8.1.9
   H+ + NADPH + Oxidized thioredoxin -> NADP+ + Reduced thioredoxin  (cytosol)
   Genes: WP_077022529.1 or WP_077023951.1 or WP_077025638.1 or WP_077026557.1 or (WP_077022529.1 and WP_077023121.1) or (WP_077022529.1 and WP_077023861.1) or (WP_077022529.1 and WP_077023997.1)

14. Glycerol-3-phosphate dehydrogenase (demethylmenaquinone-8), EC 1.1.99.5
   2-Demethylmenaquinone 8 + Glycerol 3-phosphate -> 2-Demethylmenaquinol 8 + Dihydroxyacetone phosphate  (cytosol)
   Genes: WP_077023517.1

15. Tetrathionate Dehydrogenase Demethylmenaquinol 8 periplasm
   2-Demethylmenaquinol 8 [cytosol] + Tetrathionate [periplasm] -> 2-Demethylmenaquinone 8 [cytosol] + 2 H+ [periplasm] + 2 Thiosulfate [periplasm]

16. NADH dehydrogenase (demethylmenaquinone-8 & 0 protons)
   2-Demethylmenaquinone 8 + H+ + NADH -> 2-Demethylmenaquinol 8 + NAD+  (cytosol)
   Genes: WP_077022561.1

17. Thiosulfate Dehydrogenase Demethylmenaquinol 8  periplasm
   2-Demethylmenaquinol 8 [cytosol] + 2 H+ [periplasm] + Thiosulfate [periplasm] -> 2-Demethylmenaquinone 8 [cytosol] + 2 H+ [cytosol] + Hydrogen sulfide [periplasm] + Sulfite [periplasm]

Genes: WP_077023517.1, WP_077023690.1, WP_083732003.1, WP_099091792.1, WP_077022438.1, WP_077022439.1, WP_077022440.1, WP_077022561.1, WP_077024554.1, WP_077024033.1, WP_077026249.1, WP_077026628.1, WP_077025331.1, WP_083732136.1, WP_077025192.1, WP_077027715.1, WP_077022529.1, WP_077023951.1, WP_077025638.1, WP_077026557.1, WP_077023121.1, WP_077023861.1, WP_077023997.1